D-alanine biosynthesis in Cellulomonas carbonis T26

Class: Amino-acid biosynthesis. Proteins placed by automatic annotation (unreviewed entries).

Sub-pathway: D-alanine from L-alanine
Step 1 of 1: alanine racemase (EC 5.1.1.1). Genes: N868_17645 (A0A0A0BS09)
  L-alanine = D-alanine [RHEA:20249]
